Protoheme biosynthesis in Paenibacillus ferrarius

Class: Porphyrin-containing compound metabolism. Proteins placed by automatic annotation (unreviewed entries).

Member: coproporphyrinogen III oxidase (coproporphyrin-forming) (EC 1.3.3.15). Genes: BC351_09020 (A0A1V4HAB4)
  coproporphyrinogen III + 3 O2 = coproporphyrin III + 3 H2O2 [RHEA:43436]
Member: coproporphyrin ferrochelatase (EC 4.99.1.9). Genes: cpfC (BC351_09025, A0A1V4HB19)
  Fe-coproporphyrin III + 2 H(+) = coproporphyrin III + Fe(2+) [RHEA:49572]
